MapMan bin: Chromatin organisation > histone chaperone activities > histone chaperone (NASP)
Species: Glycine max
Database: MapMan bin assignment (MapMan store resource 533)
Identifier: 12.2.5
Parent bin: Chromatin organisation > histone chaperone activities

Genes assigned to this bin (4):
- glyma.06g250700
- glyma.07g114500
- LOC100776465 (NASP-related protein sim3)
- LOC100789496 (tetratricopeptide repeat superfamily protein)
